Urea degradation in Rhodovarius crocodyli

Class: Nitrogen metabolism. Proteins placed by automatic annotation (unreviewed entries).

Sub-pathway: CO(2) and NH(3) from urea (urease route)
Step 1 of 1: urease (EC 3.5.1.5). Genes: ureA (EOD42_09425, A0A437MG45), ureB (EOD42_09430, A0A437MG54), ureC (EOD42_09435, A0A437MG96)
  urea + 2 H2O + H(+) = hydrogencarbonate + 2 NH4(+) [RHEA:20557]
